Folate Metabolism in Gracilibacillus ureilyticus CGMCC 1 7727
Subsystem of EMBL GEMs Gracilibacillus ureilyticus CGMCC 1 7727, a genome-scale metabolic model of Gracilibacillus ureilyticus CGMCC 1 7727. It holds 11 reactions and 9 genes.
The model file names no subsystems; reactions are grouped by the subsystem or pathway that their identifiers have in BiGG, VMH, KEGG or MetaCyc, so a group may be only a fragment of its pathway.

- 2-Amino-4-hydroxy-6-(erythro-1,2,3-trihydroxypropyl)dihydropteridine triphosphate + 3 H2O → Dihydroneopterin + 2 H+ + 3 Phosphate in the cytosol. Alkaline phosphatase  Dihydroneopterin (EC 3.1.3.1), encoded by WP_089744377.1.
- 7,8-Dihydrofolate + NADP+ ⇌ NADPH + Folate in the cytosol. Dihydrofolate reductase, encoded by WP_089738251.1.
- Glycolaldehyde + H2O + NAD+ → Glycolate + 2 H+ + NADH in the cytosol. Glycolaldehyde dehydrogenase (EC 1.2.1.21), encoded by WP_089743135.1.
- ATP + 2 Amino 4 hydroxy 6 hydroxymethyl 7 8 dihydropteridine → AMP + H+ + 2 Amino 4 hydroxy 6 hydroxymethyl 7 8 dihydropteridine diphosphate in the cytosol. 2-amino-4-hydroxy-6-hydroxymethyldihydropteridine diphosphokinase, encoded by WP_089743909.1.
- 4-Aminobenzoate + 2 Amino 4 hydroxy 6 hydroxymethyl 7 8 dihydropteridine diphosphate → Dihydropteroate + Diphosphate in the cytosol. Dihydropteroate synthase (EC 2.5.1.15), encoded by WP_089743913.1.
- 5,10-Methylenetetrahydrofolate + NADP+ ⇌ 5,10-Methenyltetrahydrofolate + NADPH in the cytosol. Methylenetetrahydrofolate dehydrogenase (NADP) (EC 1.5.1.5), encoded by WP_089738512.1 or WP_089740796.1.
- H2O + 5,10-Methenyltetrahydrofolate ⇌ 10-Formyltetrahydrofolate + H+ in the cytosol. Methenyltetrahydrofolate cyclohydrolase (EC 3.5.4.9), encoded by WP_089738512.1 or WP_089740796.1.
- 10-Formyltetrahydrofolate + H2O → Formate + H+ + 5,6,7,8-Tetrahydrofolate in the cytosol. Formyltetrahydrofolate deformylase (EC 3.5.1.10), encoded by WP_089739302.1.
- ATP + Formate + 5,6,7,8-Tetrahydrofolate → 10-Formyltetrahydrofolate + ADP + Phosphate in the cytosol. Formate-tetrahydrofolate ligase (EC 6.3.4.3), no gene assigned.
- 5,10-Methylenetetrahydrofolate + NAD+ → 5,10-Methenyltetrahydrofolate + NADH in the cytosol. Methylenetetrahydrofolate dehydrogenase  NAD (EC 1.5.1.15), encoded by WP_089740796.1.
- 2 H+ + 5,10-Methylenetetrahydrofolate + NADPH → 5-Methyltetrahydrofolate + NADP+ in the cytosol. 5 10 methylenetetrahydrofolatereductase  NADPH (EC 1.5.1.20), encoded by WP_089741572.1.

Genes: WP_089744377.1, WP_089738251.1, WP_089743913.1, WP_089739302.1, WP_089743135.1, WP_089743909.1, WP_089738512.1, WP_089740796.1, WP_089741572.1